EMBL GEMs Cellulophaga baltica 18: Purine metabolism
Organism: Cellulophaga baltica 18
3 reactions and 2 genes.
The model file names no subsystems; reactions are grouped by the subsystem or pathway that their identifiers have in BiGG, VMH, KEGG or MetaCyc, so a group may be only a fragment of its pathway.

- Allantoin [extracellular space] + H+ [extracellular space] <=> Allantoin [cytosol] + H+ [cytosol]. Allantoin transport in via proton symport, no gene assigned.
- ATP + Deoxyadenosine => ADP + DAMP + H+ in the cytosol. Deoxyadenosine kinase (EC 2.7.1.76), encoded by M666_RS08115 [WP_024481774_1].
- ATP + Deoxyguanosine => ADP + DGMP + H+ in the cytosol. Deoxyguanosine kinase (EC 2.7.1.113, 2.7.1.145, 2.7.1.74), encoded by folK [WP_029447111_1].

Genes: M666_RS08115, folK